Organism: Kaistella chaponensis. Proteins placed by automatic annotation (unreviewed entries).

Sub-pathway: 3-deoxy-D-manno-octulosonate from D-ribulose 5-phosphate
Step 2 of 3: 3-deoxy-8-phosphooctulonate synthase (EC 2.5.1.55). Genes: SAMN05421789_103208 (A0A1N7KIA3)
  D-arabinose 5-phosphate + phosphoenolpyruvate + H2O = 3-deoxy-alpha-D-manno-2-octulosonate-8-phosphate + phosphate [RHEA:14053]

Pathway: 3-deoxy-D-manno-octulosonate biosynthesis (carbohydrate biosynthesis) in Kaistella chaponensis.
